Organism: Citricoccus muralis. Proteins placed by automatic annotation (unreviewed entries).

Sub-pathway: menaquinol from 1,4-dihydroxy-2-naphthoate
Step 1 of 2: 1,4-dihydroxy-2-naphthoate polyprenyltransferase (EC 2.5.1.74). Genes: menA (C8E99_1809, A0A3D9LCL5)
  an all-trans-polyprenyl diphosphate + 1,4-dihydroxy-2-naphthoate + H(+) = a 2-demethylmenaquinol + CO2 + diphosphate [RHEA:26478]
Step 2 of 2: demethylmenaquinone methyltransferase (EC 2.1.1.163). Genes: menG (C8E99_2314, A0A3D9LDN5)
  a 2-demethylmenaquinol + S-adenosyl-L-methionine = a menaquinol + S-adenosyl-L-homocysteine + H(+) [RHEA:42640]

Not placed at a step:
Member: o-succinylbenzoate synthase (EC 4.2.1.113). Genes: menC (C8E99_1785, A0A3D9LC33)
  (1R,6R)-6-hydroxy-2-succinyl-cyclohexa-2,4-diene-1-carboxylate = 2-succinylbenzoate + H2O [RHEA:10196]
Member: 2-succinyl-5-enolpyruvyl-6-hydroxy-3-cyclohexene-1-carboxylic-acid synthase (EC 2.2.1.9). Genes: menD (C8E99_1783, A0A3D9LC40)
  isochorismate + 2-oxoglutarate + H(+) = 5-enolpyruvoyl-6-hydroxy-2-succinyl-cyclohex-3-ene-1-carboxylate + CO2 [RHEA:25593]
Member: 1,4-dihydroxy-2-naphthoyl-CoA synthase (EC 4.1.3.36). Genes: menB (C8E99_1807, A0A3D9LFR6)
  2-succinylbenzoyl-CoA + H(+) = 1,4-dihydroxy-2-naphthoyl-CoA + H2O [RHEA:26562]

Pathway: menaquinone biosynthesis (quinol/quinone metabolism) in Citricoccus muralis.
